# Quorum sensing - Moraxella ovis
KEGG pathway moi02024
Organism: Moraxella ovis (Prokaryotes > Bacteria > other Gammaproteobacteria > Moraxella)
Derived from the reference map by orthology, which does not show that the pathway is active here.
Class: Cellular Processes > Cellular community - prokaryotes

## Genes
MOVS_04630: RNA chaperone Hfq [K03666]
MOVS_08885: anthranilate synthase [K01657; EC 4.1.3.27]
MOVS_06150: hypothetical protein [K01658; EC 4.1.3.27]
MOVS_06500: phospho-2-dehydro-3-deoxyheptonate aldolase [K01626; EC 2.5.1.54]
MOVS_02645: long-chain fatty acid--CoA ligase [K01897; EC 6.2.1.3]
MOVS_02650: long-chain fatty acid--CoA ligase [K01897; EC 6.2.1.3]
MOVS_01890: Fur family transcriptional regulator [K09823]
MOVS_03035: GTP cyclohydrolase [K01497; EC 3.5.4.25]
MOVS_10635: 5-amino-6-(5-phosphoribosylamino)uracil reductase [K11752; EC 3.5.4.26, 1.1.1.193]
MOVS_01625: hypothetical protein [K09936]
MOVS_00190: peptide ABC transporter substrate-binding protein [K15580]
MOVS_03270: peptide ABC transporter substrate-binding protein [K15580]
MOVS_06275: peptide ABC transporter substrate-binding protein [K15580]
oppB (MOVS_06270): oligopeptide transporter permease [K15581]
MOVS_06265: peptide ABC transporter permease [K15582]
MOVS_06260: microcin ABC transporter ATP-binding protein [K10823]
MOVS_07615: ABC transporter substrate-binding protein [K02035]
MOVS_07620: ABC transporter permease [K02033]
MOVS_07625: ABC transporter permease [K02034]
MOVS_07630: ABC transporter ATP-binding protein [K02031]
MOVS_10650: membrane protein insertase [K03217]
MOVS_08835: preprotein translocase subunit SecE [K03073]
MOVS_09670: preprotein translocase subunit SecG [K03075]
secY (MOVS_08355): preprotein translocase subunit SecY [K03076]
MOVS_05325: preprotein translocase subunit YajC [K03210]
secA (MOVS_09010): preprotein translocase subunit SecA [K03070; EC 7.4.2.8]
MOVS_04690: cell division protein FtsY [K03110]
MOVS_03425: preprotein translocase subunit SecB [K03071]
MOVS_05950: RNA-binding protein [K03106; EC 3.6.5.4]
